MapMan bin: Vesicle trafficking > Golgi-ER retrograde trafficking > protein cargo receptor activities > K/HDEL-signature cargo receptor (ERD2)
Species: Brassica oleracea
Database: MapMan bin assignment (PLAZA 5.0)
Identifier: 22.2.2.4
Parent bin: Vesicle trafficking > Golgi-ER retrograde trafficking > protein cargo receptor activities

Genes assigned to this bin (4):
BolC3t17720H, BolC3t19836H, BolC5t31538H, BolC7t41579H
